Pathway: Nucleotide excision repair - Aquiluna borgnonia
KEGG pathway aqg03420
Organism: Aquiluna borgnonia (Prokaryotes > Bacteria > Actinomycetota > Aquiluna)
Derived from the reference map by orthology, which does not show that the pathway is active here.
Class: Genetic Information Processing > Replication and repair

Genes
* mfd (HRU87_01855): transcription-repair coupling factor [K03723; EC 5.6.2.4]
* uvrA (HRU87_03755): excinuclease ABC subunit UvrA [K03701]
* uvrB (HRU87_03750): excinuclease ABC subunit UvrB [K03702]
* HRU87_01030: UvrD-helicase domain-containing protein [K03657; EC 5.6.2.4]
* HRU87_04970: ATP-dependent helicase [K03657; EC 5.6.2.4]
* HRU87_04980: ATP-dependent helicase [K03657; EC 5.6.2.4]
* ligA (HRU87_02550): NAD-dependent DNA ligase LigA [K01972; EC 6.5.1.2]
* HRU87_01685: DEAD/DEAH box helicase [K10843; EC 5.6.2.4]
